Organism: Nippostrongylus brasiliensis. Proteins placed by automatic annotation (unreviewed entries).

Sub-pathway: pyridoxine 5'-phosphate from D-erythrose 4-phosphate
Step 3 of 5: phosphoserine transaminase (EC 2.6.1.52). Genes: NBR_LOCUS19045 (A0A0N4YP73)
  O-phospho-L-serine + 2-oxoglutarate = 3-phosphooxypyruvate + L-glutamate [RHEA:14329]
  4-(phosphooxy)-L-threonine + 2-oxoglutarate = (R)-3-hydroxy-2-oxo-4-phosphooxybutanoate + L-glutamate [RHEA:16573]
Step 3 of 5: phosphoserine transaminase (EC 2.6.1.52). Genes: NBR_LOCUS559 (A0A0N4XDG3)
  4-(phosphooxy)-L-threonine + 2-oxoglutarate = (R)-3-hydroxy-2-oxo-4-phosphooxybutanoate + L-glutamate [RHEA:16573]
  O-phospho-L-serine + 2-oxoglutarate = 3-phosphooxypyruvate + L-glutamate [RHEA:14329]

Pathway: pyridoxine 5'-phosphate biosynthesis (cofactor biosynthesis) in Nippostrongylus brasiliensis.
